Histidine metabolism in Legionella steelei IMVS3376
Subsystem of EMBL GEMs Legionella steelei IMVS3376, a genome-scale metabolic model of Legionella steelei IMVS3376. It holds 14 reactions and 16 genes.
The model file names no subsystems; reactions are grouped by the subsystem or pathway that their identifiers have in BiGG, VMH, KEGG or MetaCyc, so a group may be only a fragment of its pathway.

- ATP + Alpha-D-Ribose 5-phosphate <=> AMP + H+ + 5-Phospho-alpha-D-ribose 1-diphosphate in the cytosol. Phosphoribosylpyrophosphate synthetase (EC 2.7.6.1), encoded by WP_058509080.1 or WP_058509659.1 or WP_058511691.1.
- ATP + 5-Phospho-alpha-D-ribose 1-diphosphate => Diphosphate + 1-(5-Phosphoribosyl)-ATP in the cytosol. ATP phosphoribosyltransferase (EC 2.4.2.17), encoded by WP_058510072.1.
- H2O + 1-(5-Phosphoribosyl)-ATP => H+ + Diphosphate + 1-(5-Phosphoribosyl)-AMP in the cytosol. Phosphoribosyl-ATP pyrophosphatase (EC 3.6.1.31), encoded by WP_058510066.1.
- H2O + 1-(5-Phosphoribosyl)-AMP => 1-(5-Phosphoribosyl)-5-[(5-phosphoribosylamino)methylideneamino]imidazole-4-carboxamide in the cytosol. Phosphoribosyl-AMP cyclohydrolase (EC 3.5.4.19), encoded by WP_058510066.1.
- 1-(5-Phosphoribosyl)-5-[(5-phosphoribosylamino)methylideneamino]imidazole-4-carboxamide <=> 5-[(5-phospho-1-deoxyribulos-1-ylamino)methylideneamino]-1-(5-phosphoribosyl)imidazole-4-carboxamide in the cytosol. 1-(5-phosphoribosyl)-5-[(5-phosphoribosylamino)methylideneamino)imidazole-4-carboxamide isomerase (EC 5.3.1.16), encoded by WP_058510068.1.
- L-Glutamine + 5-[(5-phospho-1-deoxyribulos-1-ylamino)methylideneamino]-1-(5-phosphoribosyl)imidazole-4-carboxamide => 5-Amino-1-(5-Phospho-D-ribosyl)imidazole-4-carboxamide + D-erythro-1-(Imidazol-4-yl)glycerol 3-phosphate + L-Glutamate + H+ in the cytosol. Imidazole-glycerol-3-phosphate synthase (EC 4.1.3.-), encoded by WP_058510067.1 and WP_058510069.1.
- D-erythro-1-(Imidazol-4-yl)glycerol 3-phosphate => H2O + 3-(Imidazol-4-yl)-2-oxopropyl phosphate in the cytosol. Imidazoleglycerol-phosphate dehydratase (EC 4.2.1.19), encoded by WP_058510070.1.
- L-Glutamate + 3-(Imidazol-4-yl)-2-oxopropyl phosphate => 2-Oxoglutarate + L-Histidinol phosphate in the cytosol. Histidinol-phosphate transaminase (EC 2.6.1.9), encoded by WP_058510071.1.
- H2O + L-Histidinol phosphate => L-Histidinol + Phosphate in the cytosol. Histidinol-phosphatase (EC 3.1.3.15), encoded by WP_058510070.1.
- H2O + L-Histidinol + 2 NAD+ => 3 H+ + L-Histidine + 2 NADH in the cytosol. Histidinol dehydrogenase (EC 1.1.1.23), encoded by WP_058511656.1.
- L-Histidine => Ammonium + Urocanate in the cytosol. Histidase r (EC 4.3.1.3), encoded by WP_058510176.1 or WP_058510518.1.
- H2O + Urocanate => 4-Imidazolone-5-propanoate in the cytosol. Urocanase (EC 4.2.1.49), encoded by WP_058510175.1.
- H2O + 4-Imidazolone-5-propanoate => H+ + N-Formimidoyl-L-glutamate in the cytosol. Imidazolonepropionase (EC 3.5.2.7), encoded by WP_058512127.1.
- H+ + H2O + N-Formimidoyl-L-glutamate => L-Glutamate + Formamide in the cytosol. Formimidoylglutamase (EC 3.5.3.8), encoded by WP_058512123.1.

Genes: WP_058510072.1, WP_058512123.1, WP_058510176.1, WP_058510518.1, WP_058511656.1, WP_058510070.1, WP_058510071.1, WP_058510067.1, WP_058510069.1, WP_058512127.1, WP_058510066.1, WP_058510068.1, WP_058509080.1, WP_058509659.1, WP_058511691.1, WP_058510175.1